DNA replication in Brevibacterium yomogidense

Class: Genetic information processing. Proteins placed by automatic annotation (unreviewed entries).

Member: ribonucleoside-diphosphate reductase (EC 1.17.4.1). Genes: FM105_03765 (A0A1X6X447), FM105_03760 (A0A1X6X4A8)
  a 2'-deoxyribonucleoside 5'-diphosphate + [thioredoxin]-disulfide + H2O = a ribonucleoside 5'-diphosphate + [thioredoxin]-dithiol [RHEA:23252]
